Protein biosynthesis > ribosome biogenesis > large ribosomal subunit (LSU) > LSU processome > pre-60S ribosomal subunit nuclear assembly > PES-BOP1-WDR12 (PeBoW) complex > component PES
Cucumis sativus, MapMan bin assignment (MapMan store resource 536)

Identifier: 17.1.2.2.1.10.1
Parent bin: Protein biosynthesis > ribosome biogenesis > large ribosomal subunit (LSU) > LSU processome > pre-60S ribosomal subunit nuclear assembly > PES-BOP1-WDR12 (PeBoW) complex

Genes assigned to this bin (1):
- csav3_1g014060
